MapMan bin: RNA biosynthesis > transcriptional regulation > Homeobox  transcription factor superfamily > transcription factor (HD-ZIP IV)
Species: Lotus japonicus
Database: MapMan bin assignment (MapMan store resource 543)
Identifier: 15.5.3.3
Parent bin: RNA biosynthesis > transcriptional regulation > Homeobox  transcription factor superfamily

Genes assigned to this bin (24):
- lotjagi3g1v0190300
- lotjagi3g1v0436400_lc
- lotjagi2g1v0457800
- lotjagi5g1v0064400
- lotjagi2g1v0336500
- lotjagi3g1v0465100
- lotjagi6g1v0269000_lc
- lotjagi3g1v0383400
- lotjagi3g1v0118900
- lotjagi6g1v0268900
- lotjagi2g1v0184400
- lotjagi3g1v0376900
- lotjagi3g1v0018300
- lotjagi5g1v0099600_lc
- lotjagi3g1v0370200
- lotjagi3g1v0275800_lc
- lotjagi1g1v0468000
- lotjagi5g1v0303500
- lotjagi2g1v0146700
- lotjagi2g1v0400600_lc
- lotjagi5g1v0099400
- lotjagi3g1v0464900
- lotjagi3g1v0237900
- lotjagi3g1v0239400_lc
